Organism: Punica granatum
Source: MapMan bin assignment (PLAZA 5.0)

Acids (20):
PGR102G0041 PGR142G1983 PGR083G0348 PGR004G0659 PGR142G4170 PGR142G2709 PGR044G1839 PGR044G1633 PGR083G1867 PGR031G0111 PGR042G2932 PGR102G1206 PGR042G1264 PGR042G2811 PGR102G1221 PGR004G0610 PGR031G1892 PGR031G0489 PGR142G4345 PGR031G3879

Histidine (12):
PGR004G1517, PGR031G0449, PGR042G0094, PGR042G0526, PGR042G3536, PGR042G3989, PGR083G1168, PGR083G1643, PGR119G2379, PGR142G0491, PGR142G1570, PGR142G3802

Arginine and ornithine transporter (1):
PGR042G2735

MapMan bin: Amino acid metabolism > biosynthesis > glutamate family
Identifier: 4.1.1
Parent bin: Amino acid metabolism > biosynthesis
Child terms with annotated genes: Amino acid metabolism > biosynthesis > glutamate family > glutamate-derived amino acids (20); Amino acid metabolism > biosynthesis > glutamate family > histidine (12); Amino acid metabolism > biosynthesis > glutamate family > arginine and ornithine transporter (1)
